Organism: Plasmodium falciparum

Inferred computationally, by protein orthology, from the curated human pathway; names of forms and residue numbers follow that pathway's proteins.

Steps in order:

Reaction 1: Lsm1-7 Complex binds deadenylated mRNA
Reaction: mature mRNA (eukaryotic, capped and deadenylated) + Lsm1-7 Complex -> Deadenylated mRNA:Lsm1-7 Complex
Compartment: cytosol
Where:
  Lsm1-7 Complex = complex of LSM3 (PF3D7_0819900), LSM6 (PF3D7_1325000), LSM7 (PF3D7_1209200), LSM4, LSM1, LSM5, LSM2 (PF3D7_0520300), Ghost homologue of PATL1
  Deadenylated mRNA:Lsm1-7 Complex = complex of mature mRNA (eukaryotic, capped and deadenylated), Lsm1-7 Complex
References, PMID: 16051491, 16141059, 11283721, 14749774, 19239894, 19279404, 17245413, 15711010, 15231747, 15475613
Followed by: step 2

Reaction 2: DCP1-DCP2 complex decaps mRNA
Reaction: Deadenylated mRNA:Lsm1-7 Complex + H2O -> 7-MeGDP + Decapped mRNA:LSM1-7 Complex
Compartment: cytosol
Catalysed by: DCP1-DCP2 Decapping Complex, RNA exonuclease activity, producing 5'-phosphomonoesters (active unit: DCP2 (PF3D7_1308900)) (EC 3.1.13)
Where:
  7-MeGDP = 7-methylguanosine
  Decapped mRNA:LSM1-7 Complex = complex of decapped mRNA with 5' monophosphate, Lsm1-7 Complex
  DCP1-DCP2 Decapping Complex = complex of EDC4 (PF3D7_0606600), DDX6 (PF3D7_0320800), DCP1A (PF3D7_1032100), Ghost homologue of EDC3, DCP2 (PF3D7_1308900), DCP1B (PF3D7_1032100)
References, PMID: 19061636, 12417715, 18039849, 19239894, 17245413, 16246173, 12218187, 12486012, 16141059, 11283721, 14749774, 15085179, 12923261, 15475613

Members (11): LSM1, LSM4, LSM5, PF3D7_0320800, PF3D7_0520300, PF3D7_0606600, PF3D7_0819900, PF3D7_1032100, PF3D7_1209200, PF3D7_1308900, PF3D7_1325000

These steps make up the pathway: mRNA decay by 5' to 3' exoribonuclease
Reactome R-PFA-430039; GO: nuclear-transcribed mRNA catabolic process, deadenylation-dependent decay (GO:0000288)

Parent pathway: Deadenylation-dependent mRNA decay

References, PMID: 16141059, 11283721, 14749774, 19239894, 17245413, 15475613, 20584987